superpathway of phospholipid biosynthesis I (bacteria) in Neisseria brasiliensis
Subsystem of 2666100.4 (emmamglass/PATHGENN), a genome-scale metabolic model of Neisseria brasiliensis. It holds 3 reactions.
The model file names no subsystems; reactions are grouped by the subsystem or pathway that their identifiers have in BiGG, VMH, KEGG or MetaCyc, so a group may be only a fragment of its pathway.

- strcoa + Glycerol-3-phosphate => 1-octadecanoyl-sn-glycerol 3-phosphate + CoA in the cytosol. Acyl-Coa:Sn-Glycerol-3-Phosphate 1-O-Acyltransferase (EC 2.3.1.15), no gene assigned.
- strcoa + 1-octadecanoyl-sn-glycerol 3-phosphate => (2R)-2,3-bis(octadecanoyloxy)propyl phosphate + CoA in the cytosol. 1-Acylglycerolphosphate Acyltransferase (EC 2.3.1.51), no gene assigned.
- CTP + (2R)-2,3-bis(octadecanoyloxy)propyl phosphate => PPi + CDP-1,2-dioctadecanoylglycerol in the cytosol. Cytidine Diphosphoglyceride Pyrophosphorylase (EC 2.7.7.41), no gene assigned.